Protein biosynthesis > ribosome biogenesis > small ribosomal subunit (SSU) > SSU processome > pre-40S ribosomal subunit nuclear assembly > assembly factor (UTP7)
Secale cereale, MapMan bin assignment (PLAZA 5.0)

Identifier: 17.1.3.2.1.10
Parent bin: Protein biosynthesis > ribosome biogenesis > small ribosomal subunit (SSU) > SSU processome > pre-40S ribosomal subunit nuclear assembly

Genes assigned to this bin (4):
- GWHGASIY018638
- GWHGASIY018634
- GWHGASIY018619
- GWHGASIY005010
